Tetracycline biosynthesis - Nocardia vulneris
KEGG pathway nvu00253
Organism: Nocardia vulneris (Prokaryotes > Bacteria > Actinomycetota > Nocardia)
Genes are placed on KEGG's reference pathway by orthology. The organism may not use every step.
Only part of this genome's gene assignments is listed here.
Class: Metabolism > Metabolism of terpenoids and polyketides

Reactions:
* Malonyl-CoA + Malonamoyl-[acyl-carrier protein] => 18-Carbamoyl-3,5,7,9,11,13,15,17-octaoxooctadecanoyl-[acp]. Malonamoyl-[acyl-carrier protein] + 8 Malonyl-CoA <=> 18-Carbamoyl-3,5,7,9,11,13,15,17-octaoxooctadecanoyl-[acp] + 8 CO2 + 8 CoA (R11516, EC 2.3.1.260). Catalysed by minimal PKS ketosynthase (KS/KS alpha): V7968_14835; minimal PKS acyl carrier protein: V7968_14845.
* 18-Carbamoyl-3,5,7,9,11,13,15,17-octaoxooctadecanoyl-[acp] => C-9 Reduced nonaketamide. 18-Carbamoyl-3,5,7,9,11,13,15,17-octaoxooctadecanoyl-[acp] + NADPH + H+ <=> C-9 Reduced nonaketamide + NADP+ (R06642, EC 1.1.1.-). Catalysed by ketoreductase: fabG (V7968_14850).
